Mitochondrial fatty acid beta-oxidation in Sitta europaea

Class: Lipid metabolism. Proteins placed by automatic annotation (unreviewed entries).

Member: medium-chain acyl-CoA dehydrogenase (EC 1.3.8.7). Genes: Acadm_1 (SITEUR_R04217, A0A7L1VE01)
  hexanoyl-CoA + oxidized [electron-transfer flavoprotein] + H(+) = (2E)-hexenoyl-CoA + reduced [electron-transfer flavoprotein] [RHEA:43464]
  oxidized [electron-transfer flavoprotein] + hexadecanoyl-CoA + H(+) = (2E)-hexadecenoyl-CoA + reduced [electron-transfer flavoprotein] [RHEA:43448]
  tetradecanoyl-CoA + oxidized [electron-transfer flavoprotein] + H(+) = (2E)-tetradecenoyl-CoA + reduced [electron-transfer flavoprotein] [RHEA:47316]
  dodecanoyl-CoA + oxidized [electron-transfer flavoprotein] + H(+) = (2E)-dodecenoyl-CoA + reduced [electron-transfer flavoprotein] [RHEA:47296]
  a medium-chain 2,3-saturated fatty acyl-CoA + oxidized [electron-transfer flavoprotein] + H(+) = a medium-chain (2E)-enoyl-CoA + reduced [electron-transfer flavoprotein] [RHEA:14477]
  pentanoyl-CoA + oxidized [electron-transfer flavoprotein] + H(+) = (2E)-pentenoyl-CoA + reduced [electron-transfer flavoprotein] [RHEA:43456]
  decanoyl-CoA + oxidized [electron-transfer flavoprotein] + H(+) = (2E)-decenoyl-CoA + reduced [electron-transfer flavoprotein] [RHEA:48176]
  octanoyl-CoA + oxidized [electron-transfer flavoprotein] + H(+) = (2E)-octenoyl-CoA + reduced [electron-transfer flavoprotein] [RHEA:48180]
Member: long-chain-acyl-CoA dehydrogenase (EC 1.3.8.8). Genes: Acadl (SITEUR_R09293, A0A7L1VI86)
  hexanoyl-CoA + oxidized [electron-transfer flavoprotein] + H(+) = (2E)-hexenoyl-CoA + reduced [electron-transfer flavoprotein] [RHEA:43464]
  oxidized [electron-transfer flavoprotein] + hexadecanoyl-CoA + H(+) = (2E)-hexadecenoyl-CoA + reduced [electron-transfer flavoprotein] [RHEA:43448]
  tetradecanoyl-CoA + oxidized [electron-transfer flavoprotein] + H(+) = (2E)-tetradecenoyl-CoA + reduced [electron-transfer flavoprotein] [RHEA:47316]
  dodecanoyl-CoA + oxidized [electron-transfer flavoprotein] + H(+) = (2E)-dodecenoyl-CoA + reduced [electron-transfer flavoprotein] [RHEA:47296]
  decanoyl-CoA + oxidized [electron-transfer flavoprotein] + H(+) = (2E)-decenoyl-CoA + reduced [electron-transfer flavoprotein] [RHEA:48176]
  octanoyl-CoA + oxidized [electron-transfer flavoprotein] + H(+) = (2E)-octenoyl-CoA + reduced [electron-transfer flavoprotein] [RHEA:48180]
  octadecanoyl-CoA + oxidized [electron-transfer flavoprotein] + H(+) = (2E)-octadecenoyl-CoA + reduced [electron-transfer flavoprotein] [RHEA:47240]
  oxidized [electron-transfer flavoprotein] + (9Z)-octadecenoyl-CoA + H(+) = (2E,9Z)-octadecadienoyl-CoA + reduced [electron-transfer flavoprotein] [RHEA:47300]
  eicosanoyl-CoA + oxidized [electron-transfer flavoprotein] + H(+) = (2E)-eicosenoyl-CoA + reduced [electron-transfer flavoprotein] [RHEA:47236]
  a long-chain 2,3-saturated fatty acyl-CoA + oxidized [electron-transfer flavoprotein] + H(+) = a long-chain (2E)-enoyl-CoA + reduced [electron-transfer flavoprotein] [RHEA:17721]
  (5Z)-tetradecenoyl-CoA + oxidized [electron-transfer flavoprotein] + H(+) = (2E,5Z)-tetradecadienoyl-CoA + reduced [electron-transfer flavoprotein] [RHEA:47448]
  docosanoyl-CoA + oxidized [electron-transfer flavoprotein] + H(+) = (2E)-docosenoyl-CoA + reduced [electron-transfer flavoprotein] [RHEA:47228]
  tetracosanoyl-CoA + oxidized [electron-transfer flavoprotein] + H(+) = (2E)-tetracosenoyl-CoA + reduced [electron-transfer flavoprotein] [RHEA:47232]
